Glycerophospholipid metabolism in Erythrobacter luteus KA37
Subsystem of EMBL GEMs Erythrobacter luteus KA37, a genome-scale metabolic model of Erythrobacter luteus KA37. It holds 105 reactions and 17 genes.
The model file names no subsystems; reactions are grouped by the subsystem or pathway that their identifiers have in BiGG, VMH, KEGG or MetaCyc, so a group may be only a fragment of its pathway.

- 2-Acyl-sn-glycero-3-phosphoethanolamine (n-C14:0) + ATP + Tetradecanoate (n-C14:0) -> AMP + Phosphatidylethanolamine (ditetradecanoyl, n-C14:0) + Diphosphate in the cytosol. 2-acyl-glycerophospho-ethanolamine acyltransferase (n-C14:0), encoded by WP_047002728.1.
- 2-Acyl-sn-glycero-3-phosphoethanolamine (n-C16:1) + ATP + Hexadecenoate (n-C16:1) -> AMP + Phosphatidylethanolamine (dihexadec-9enoyl, n-C16:1) + Diphosphate in the cytosol. 2-acyl-glycerophospho-ethanolamine acyltransferase (n-C16:1), encoded by WP_047002728.1.
- 2-Acyl-sn-glycero-3-phosphoethanolamine (n-C18:1) + ATP + Octadecenoate (n-C18:1) -> AMP + Phosphatidylethanolamine (dioctadec-11-enoyl, n-C18:1) + Diphosphate in the cytosol. 2-acyl-glycerophospho-ethanolamine acyltransferase (n-C18:1), encoded by WP_047002728.1.
- 2-Acyl-sn-glycero-3-phosphoglycerol (n-C14:0) + ATP + Tetradecanoate (n-C14:0) -> AMP + Phosphatidylglycerol (ditetradecanoyl, n-C14:0) + Diphosphate in the cytosol. 2-acyl-glycerophospho-glycerol acyltransferase (n-C14:0), encoded by WP_047002728.1.
- 2-Acyl-sn-glycero-3-phosphoglycerol (n-C16:1) + ATP + Hexadecenoate (n-C16:1) -> AMP + Phosphatidylglycerol (dihexadec-9-enoyl, n-C16:1) + Diphosphate in the cytosol. 2-acyl-glycerophospho-glycerol acyltransferase (n-C16:1), encoded by WP_047002728.1.
- 2-Acyl-sn-glycero-3-phosphoglycerol (n-C18:0) + ATP + Octadecanoate (n-C18:0) -> AMP + Phosphatidylglycerol (dioctadecanoyl, n-C18:0) + Diphosphate in the cytosol. 2-acyl-glycerophospho-glycerol acyltransferase (n-C18:0), encoded by WP_047002728.1.
- 2-Acyl-sn-glycero-3-phosphoglycerol (n-C18:1) + ATP + Octadecenoate (n-C18:1) -> AMP + Phosphatidylglycerol (dioctadec-11-enoyl, n-C18:1) + Diphosphate in the cytosol. 2-acyl-glycerophospho-glycerol acyltransferase (n-C18:1), encoded by WP_047002728.1.
- Dodecanoyl-ACP (n-C12:0ACP) + H+ + Phosphate -> Acyl carrier protein + Dodecanoly-phosphate (n-C12:0) in the cytosol. Acyl-(acyl carrier protein):phosphate acyltransferase (C12:0), encoded by WP_047002648.1 or (WP_047002648.1 and WP_047002737.1).
- Dodecanoly-phosphate (n-C12:0) + Glycerol 3-phosphate -> 1-dodecanoyl-sn-glycerol 3-phosphate + H+ + Phosphate in the cytosol. Acyl-phosphate:glycerol-3-phosphate acyltransferase (C12:0), encoded by WP_047002747.1.
- 1-dodecanoyl-sn-glycerol 3-phosphate + Dodecanoyl-ACP (n-C12:0ACP) -> Acyl carrier protein + 1,2-didodecanoyl-sn-glycerol 3-phosphate in the cytosol. 1-tetradecanoyl-sn-glycerol 3-phosphate O-acyltransferase (n-C12:0) (EC 2.3.1.51), encoded by WP_047004206.1 or WP_052761701.1.
- CTP + H+ + 1,2-didodecanoyl-sn-glycerol 3-phosphate -> CDP-1,2-didodecanoylglycerol + Diphosphate in the cytosol. CDP-diacylglycerol synthetase (n-C12:0) (EC 2.7.7.41), encoded by WP_082124884.1.
- CDP-1,2-didodecanoylglycerol + Glycerol 3-phosphate -> CMP + H+ + Phosphatidylglycerophosphate (didodecanoyl, n-C12:0) in the cytosol. Phosphatidylglycerol synthase (n-C12:0) (EC 2.7.8.5), encoded by WP_047002729.1.
- H+ + Myristoyl-ACP (n-C14:0ACP) + Phosphate -> Acyl carrier protein + Tetradecanoyl-phosphate (n-C14:0) in the cytosol. Acyl-(acyl carrier protein):phosphate acyltransferase (C14:0), encoded by WP_047002648.1 or (WP_047002648.1 and WP_047002737.1).
- Glycerol 3-phosphate + Tetradecanoyl-phosphate (n-C14:0) -> 1-tetradecanoyl-sn-glycerol 3-phosphate + H+ + Phosphate in the cytosol. Acyl-phosphate:glycerol-3-phosphate acyltransferase (C14:0), encoded by WP_047002747.1.
- 1-tetradecanoyl-sn-glycerol 3-phosphate + Myristoyl-ACP (n-C14:0ACP) -> Acyl carrier protein + 1,2-ditetradecanoyl-sn-glycerol 3-phosphate in the cytosol. 1-tetradecanoyl-sn-glycerol 3-phosphate O-acyltransferase (n-C14:0) (EC 2.3.1.51), encoded by WP_047004206.1 or WP_052761701.1.
- CTP + H+ + 1,2-ditetradecanoyl-sn-glycerol 3-phosphate -> CDP-1,2-ditetradecanoylglycerol + Diphosphate in the cytosol. CDP-diacylglycerol synthetase (n-C14:0) (EC 2.7.7.41), no gene assigned.
- CDP-1,2-ditetradecanoylglycerol + Glycerol 3-phosphate -> CMP + H+ + Phosphatidylglycerophosphate (ditetradecanoyl, n-C14:0) in the cytosol. Phosphatidylglycerol synthase (n-C14:0), encoded by WP_047002729.1.
- H+ + Phosphate + Cis-tetradec-7-enoyl-[acyl-carrier protein] (n-C14:1) -> Acyl carrier protein + Tetradecanoyl-phosphate (n-C14:1) in the cytosol. Acyl-(acyl carrier protein):phosphate acyltransferase (C14:1), encoded by WP_047002648.1 or (WP_047002648.1 and WP_047002737.1).
- Glycerol 3-phosphate + Tetradecanoyl-phosphate (n-C14:1) -> 1-tetradec-7-enoyl-sn-glycerol 3-phosphate + H+ + Phosphate in the cytosol. Acyl-phosphate:glycerol-3-phosphate acyltransferase (C14:1), encoded by WP_047002747.1.
- 1-tetradec-7-enoyl-sn-glycerol 3-phosphate + Cis-tetradec-7-enoyl-[acyl-carrier protein] (n-C14:1) -> Acyl carrier protein + 1,2-ditetradec-7-enoyl-sn-glycerol 3-phosphate in the cytosol. 1-tetradec-7-enoyl-sn-glycerol 3-phosphate O-acyltransferase (n-C14:1) (EC 2.3.1.51), encoded by WP_047004206.1 or WP_052761701.1.
- CTP + H+ + 1,2-ditetradec-7-enoyl-sn-glycerol 3-phosphate -> CDP-1,2-ditetradec-7-enoylglycerol + Diphosphate in the cytosol. CDP-diacylglycerol synthetase (n-C14:1) (EC 2.7.7.41), no gene assigned.
- CDP-1,2-ditetradec-7-enoylglycerol + Glycerol 3-phosphate -> CMP + H+ + Phosphatidylglycerophosphate (ditetradec-7-enoyl, n-C14:1) in the cytosol. Phosphatidylglycerol synthase (n-C14:1), encoded by WP_047002729.1.
- H2O + 1,2-ditetradec-7-enoyl-sn-glycerol 3-phosphate -> 1,2-Diacyl-sn-glycerol (ditetradec-7-enoyl, n-C14:1) + Phosphate in the cytosol. Phosphatidate phosphatase (n-C14:1), no gene assigned.
- 1,2-Diacyl-sn-glycerol (ditetradec-7-enoyl, n-C14:1) + ATP -> ADP + H+ + 1,2-ditetradec-7-enoyl-sn-glycerol 3-phosphate in the cytosol. Diacylglycerol kinase (n-C14:1), encoded by WP_052761930.1.
- H+ + Palmitoyl-ACP (n-C16:0ACP) + Phosphate -> Acyl carrier protein + Hexadecanoyl-phosphate (n-C16:0) in the cytosol. Acyl-(acyl carrier protein):phosphate acyltransferase (C16:0), encoded by WP_047002648.1 or (WP_047002648.1 and WP_047002737.1).
- Glycerol 3-phosphate + Hexadecanoyl-phosphate (n-C16:0) -> 1-hexadecanoyl-sn-glycerol 3-phosphate + H+ + Phosphate in the cytosol. Acyl-phosphate:glycerol-3-phosphate acyltransferase (C16:0), encoded by WP_047002747.1.
- 1-hexadecanoyl-sn-glycerol 3-phosphate + Palmitoyl-ACP (n-C16:0ACP) -> Acyl carrier protein + 1,2-dihexadecanoyl-sn-glycerol 3-phosphate in the cytosol. 1-hexadecanoyl-sn-glycerol 3-phosphate O-acyltransferase (n-C16:0) (EC 2.3.1.51), encoded by WP_047004206.1 or WP_052761701.1.
- CTP + H+ + 1,2-dihexadecanoyl-sn-glycerol 3-phosphate -> CDP-1,2-dihexadecanoylglycerol + Diphosphate in the cytosol. CDP-diacylglycerol synthetase (n-C16:0) (EC 2.7.7.41), encoded by WP_082124884.1.
- CDP-1,2-dihexadecanoylglycerol + Glycerol 3-phosphate -> CMP + H+ + Phosphatidylglycerophosphate (dihexadecanoyl, n-C16:0) in the cytosol. Phosphatidylglycerol synthase (n-C16:0) (EC 2.7.8.5), encoded by WP_047002729.1.
- CDP-1,2-dihexadecanoylglycerol + L-Serine -> CMP + H+ + Phosphatidylserine (dihexadecanoyl, n-C16:0) in the cytosol. Phosphatidylserine syntase (n-C16:0) (EC 2.7.8.8), encoded by WP_063359791.1.
- H+ + Phosphatidylserine (dihexadecanoyl, n-C16:0) -> CO2 + Phosphatidylethanolamine (dihexadecanoyl, n-C16:0) in the cytosol. Phosphatidylserine decarboxylase (n-C16:0) (EC 4.1.1.65), encoded by WP_047002701.1 or WP_047003843.1.
- H+ + Cis-hexadec-9-enoyl-[acyl-carrier protein] (n-C16:1) + Phosphate -> Acyl carrier protein + Hexadecanoyl-phosphate (n-C16:1) in the cytosol. Acyl-(acyl carrier protein):phosphate acyltransferase (C16:1), encoded by WP_047002648.1 or (WP_047002648.1 and WP_047002737.1).
- Glycerol 3-phosphate + Hexadecanoyl-phosphate (n-C16:1) -> 1-hexadec-9-enoyl-sn-glycerol 3-phosphate + H+ + Phosphate in the cytosol. Acyl-phosphate:glycerol-3-phosphate acyltransferase (C16:1), encoded by WP_047002747.1.
- 1-hexadec-9-enoyl-sn-glycerol 3-phosphate + Cis-hexadec-9-enoyl-[acyl-carrier protein] (n-C16:1) -> Acyl carrier protein + 1,2-dihexadec-9-enoyl-sn-glycerol 3-phosphate in the cytosol. 1-hexadec-7-enoyl-sn-glycerol 3-phosphate O-acyltransferase (n-C16:1) (EC 2.3.1.51), encoded by WP_047004206.1 or WP_052761701.1.
- CTP + H+ + 1,2-dihexadec-9-enoyl-sn-glycerol 3-phosphate -> CDP-1,2-dihexadec-9-enoylglycerol + Diphosphate in the cytosol. CDP-diacylglycerol synthetase (n-C16:1) (EC 2.7.7.41), encoded by WP_082124884.1.
- CDP-1,2-dihexadec-9-enoylglycerol + Glycerol 3-phosphate -> CMP + H+ + Phosphatidylglycerophosphate (dihexadec-9-enoyl, n-C16:1) in the cytosol. Phosphatidylglycerol synthase (n-C16:1) (EC 2.7.8.5), encoded by WP_047002729.1.
- H+ + Octadecanoyl-ACP (n-C18:0ACP) + Phosphate -> Acyl carrier protein + Octadecanoyl-phosphate (n-C18:0) in the cytosol. Acyl-(acyl carrier protein):phosphate acyltransferase (C18:0), encoded by WP_047002648.1 or (WP_047002648.1 and WP_047002737.1).
- Glycerol 3-phosphate + Octadecanoyl-phosphate (n-C18:0) -> 1-octadecanoyl-sn-glycerol 3-phosphate + H+ + Phosphate in the cytosol. Acyl-phosphate:glycerol-3-phosphate acyltransferase (C18:0), encoded by WP_047002747.1.
- 1-octadecanoyl-sn-glycerol 3-phosphate + Octadecanoyl-ACP (n-C18:0ACP) -> Acyl carrier protein + 1,2-dioctadecanoyl-sn-glycerol 3-phosphate in the cytosol. 1-octadecanoyl-sn-glycerol 3-phosphate O-acyltransferase (n-C18:0) (EC 2.3.1.51), encoded by WP_047004206.1 or WP_052761701.1.
- CTP + H+ + 1,2-dioctadecanoyl-sn-glycerol 3-phosphate -> CDP-1,2-dioctadecanoylglycerol + Diphosphate in the cytosol. CDP-diacylglycerol synthetase (n-C18:0) (EC 2.7.7.41), encoded by WP_082124884.1.
- CDP-1,2-dioctadecanoylglycerol + Glycerol 3-phosphate -> CMP + H+ + Phosphatidylglycerophosphate (dioctadecanoyl, n-C18:0) in the cytosol. Phosphatidylglycerol synthase (n-C18:0) (EC 2.7.8.5), encoded by WP_047002729.1.
- CDP-1,2-dioctadecanoylglycerol + L-Serine -> CMP + H+ + Phosphatidylserine (dioctadecanoyl, n-C18:0) in the cytosol. Phosphatidylserine syntase (n-C18:0) (EC 2.7.8.8), encoded by WP_063359791.1.
- H+ + Phosphatidylserine (dioctadecanoyl, n-C18:0) -> CO2 + Phosphatidylethanolamine (dioctadecanoyl, n-C18:0) in the cytosol. Phosphatidylserine decarboxylase (n-C18:0) (EC 4.1.1.65), encoded by WP_047002701.1 or WP_047003843.1.
- H+ + Cis-octadec-11-enoyl-[acyl-carrier protein] (n-C18:1) + Phosphate -> Acyl carrier protein + Octadecanoyl-phosphate (n-C18:1) in the cytosol. Acyl-(acyl carrier protein):phosphate acyltransferase (C18:1), encoded by WP_047002648.1 or (WP_047002648.1 and WP_047002737.1).
- Glycerol 3-phosphate + Octadecanoyl-phosphate (n-C18:1) -> 1-octadec-11-enoyl-sn-glycerol 3-phosphate + H+ + Phosphate in the cytosol. Acyl-phosphate:glycerol-3-phosphate acyltransferase (C18:1), encoded by WP_047002747.1.
- 1-octadec-11-enoyl-sn-glycerol 3-phosphate + Cis-octadec-11-enoyl-[acyl-carrier protein] (n-C18:1) -> Acyl carrier protein + 1,2-dioctadec-11-enoyl-sn-glycerol 3-phosphate in the cytosol. 1-octadec-7-enoyl-sn-glycerol 3-phosphate O-acyltransferase (n-C18:1) (EC 2.3.1.51), encoded by WP_047004206.1 or WP_052761701.1.
- CTP + H+ + 1,2-dioctadec-11-enoyl-sn-glycerol 3-phosphate -> CDP-1,2-dioctadec-11-enoylglycerol + Diphosphate in the cytosol. CDP-diacylglycerol synthetase (n-C18:1) (EC 2.7.7.41), encoded by WP_082124884.1.
- CDP-1,2-dioctadec-11-enoylglycerol + Glycerol 3-phosphate -> CMP + H+ + Phosphatidylglycerophosphate (dioctadec-11-enoyl, n-C18:1) in the cytosol. Phosphatidylglycerol synthase (n-C18:1) (EC 2.7.8.5), encoded by WP_047002729.1.
- 2-Acyl-sn-glycero-3-phosphoethanolamine (n-C16:0) + H2O -> Sn-Glycero-3-phosphoethanolamine + H+ + Hexadecanoate (n-C16:0) in the cytosol. Lysophospholipase L2 (2-acylglycerophosphoethanolamine, n-C16:0) (EC 3.1.1.5), encoded by WP_047004816.1.
- Sn-Glycero-3-phosphoethanolamine + H2O -> Ethanolamine + Glycerol 3-phosphate + H+ in the cytosol. Glycerophosphodiester phosphodiesterase (Glycerophosphoethanolamine) (EC 3.1.4.46), encoded by WP_047004129.1.
- Glycerol 3-phosphate + NAD+ <-> Dihydroxyacetone phosphate + H+ + NADH in the cytosol. Glycerol-3-phosphate dehydrogenase (NAD) (EC 1.1.1.94), encoded by WP_047002388.1.
- Dihydroxyacetone phosphate + H+ + NADPH -> Glycerol 3-phosphate + NADP+ in the cytosol. Glycerol-3-phosphate dehydrogenase (NADP) (EC 1.1.1.94), encoded by WP_047002388.1.
- 2-Acyl-sn-glycero-3-phosphoglycerol (n-C16:0) + ATP + Hexadecanoate (n-C16:0) -> AMP + Phosphatidylglycerol (dihexadecanoyl, n-C16:0) + Diphosphate in the cytosol. 2-acyl-glycerophospho-glycerol acyltransferase (n-C16:0), encoded by WP_047002728.1.
- 2-Acyl-sn-glycero-3-phosphoglycerol (n-C12:0) + H2O -> Dodecanoate (n-C12:0) + Glycerophosphoglycerol + H+ in the cytosol. Lysophospholipase L2 (2-acylglycerophosphoglycerol, n-C12:0), encoded by WP_047004816.1.
- 2-Acyl-sn-glycero-3-phosphoethanolamine (n-C12:0) + ATP + Dodecanoate (n-C12:0) -> AMP + Phosphatidylethanolamine (didodecanoyl, n-C12:0) + Diphosphate in the cytosol. 2-acyl-glycerophospho-ethanolamine acyltransferase (n-C12:0), encoded by WP_047002728.1.
- 2-Acyl-sn-glycero-3-phosphoglycerol (n-C12:0) + ATP + Dodecanoate (n-C12:0) -> AMP + Phosphatidylglycerol (didodecanoyl, n-C12:0) + Diphosphate in the cytosol. 2-acyl-glycerophospho-glycerol acyltransferase (n-C12:0), encoded by WP_047002728.1.
- Glycerophosphoglycerol + H2O -> Glycerol + Glycerol 3-phosphate + H+ in the cytosol. Glycerophosphodiester phosphodiesterase (Glycerophosphoglycerol) (EC 3.1.4.46), no gene assigned.
- 2-Acyl-sn-glycero-3-phosphoglycerol (n-C14:1) + H2O -> Glycerophosphoglycerol + H+ + Tetradecenoate (n-C14:1) in the cytosol. Lysophospholipase L2 (2-acylglycerophosphoglycerol, n-C14:1), encoded by WP_047004816.1.
- 2-Acyl-sn-glycero-3-phosphoethanolamine (n-C14:1) + ATP + Tetradecenoate (n-C14:1) -> AMP + Phosphatidylethanolamine (ditetradec-7-enoyl, n-C14:1) + Diphosphate in the cytosol. 2-acyl-glycerophospho-ethanolamine acyltransferase (n-C14:1), encoded by WP_047002728.1.
- 2-Acyl-sn-glycero-3-phosphoglycerol (n-C14:1) + ATP + Tetradecenoate (n-C14:1) -> AMP + Phosphatidylglycerol (ditetradec-7-enoyl, n-C14:1) + Diphosphate in the cytosol. 2-acyl-glycerophospho-glycerol acyltransferase (n-C14:1), encoded by WP_047002728.1.
- 2-Acyl-sn-glycero-3-phosphoglycerol (n-C16:0) + H2O -> Glycerophosphoglycerol + H+ + Hexadecanoate (n-C16:0) in the cytosol. Lysophospholipase L2 (2-acylglycerophosphoglycerol, n-C16:0), encoded by WP_047004816.1.
- H2O + Phosphatidylglycerophosphate (didodecanoyl, n-C12:0) -> Phosphatidylglycerol (didodecanoyl, n-C12:0) + Phosphate in the periplasm. Phosphatidylglycerol phosphate phosphatase (periplasm, n-C14:0) (EC 3.1.3.27), no gene assigned.
- H2O + Phosphatidylglycerol (didodecanoyl, n-C12:0) -> 2-Acyl-sn-glycero-3-phosphoglycerol (n-C12:0) + Dodecanoate (n-C12:0) + H+ in the periplasm. Phospholipase A1 (phosphatidylglycerol, n-C12:0) (periplasm), no gene assigned.
- H2O + Phosphatidylglycerophosphate (ditetradecanoyl, n-C14:0) -> Phosphatidylglycerol (ditetradecanoyl, n-C14:0) + Phosphate in the periplasm. Phosphatidylglycerol phosphate phosphatase (periplasm, n-C14:0), no gene assigned.
- 2 Phosphatidylglycerol (ditetradecanoyl, n-C14:0) <-> Cardiolipin (tetratetradecanoyl, n-C14:0) + Glycerol in the periplasm. Cardiolipin synthase (periplasmic, n-C14:0), encoded by WP_052761823.1.
- Cardiolipin (tetratetradecanoyl, n-C14:0) + H2O -> H+ + 1,2-ditetradecanoyl-sn-glycerol 3-phosphate + Phosphatidylglycerol (ditetradecanoyl, n-C14:0) in the periplasm. Cardiolipin hydrolase (periplasm, n-C14:0), no gene assigned.
- H2O + 1,2-ditetradecanoyl-sn-glycerol 3-phosphate -> 1-tetradecanoyl-sn-glycerol 3-phosphate + H+ + Tetradecanoate (n-C14:0) in the periplasm. Phospholipase A2 (phosphatidate, n-C14:0) (periplasm) (EC 3.1.1.4), no gene assigned.
- 1-tetradecanoyl-sn-glycerol 3-phosphate + H2O -> Glycerol 3-phosphate + H+ + Tetradecanoate (n-C14:0) in the periplasm. Lysophospholipase L1 (2-acylglycerophosphotidate, n-C14:0) (periplasm) (EC 3.1.1.5), encoded by WP_047004766.1.
- H2O + Phosphatidylglycerol (ditetradecanoyl, n-C14:0) -> 2-Acyl-sn-glycero-3-phosphoglycerol (n-C14:0) + H+ + Tetradecanoate (n-C14:0) in the periplasm. Phospholipase A1 (phosphatidylglycerol, n-C14:0) (periplasm), no gene assigned.
- 2 Phosphatidylglycerol (dihexadec-9-enoyl, n-C16:1) <-> Cardiolipin (tetrahexadec-9-enoyl, n-C16:1) + Glycerol in the periplasm. Cardiolipin synthase (periplasmic, n-C16:1), encoded by WP_052761823.1.
- Cardiolipin (tetrahexadec-9-enoyl, n-C16:1) + H2O -> H+ + 1,2-dihexadec-9-enoyl-sn-glycerol 3-phosphate + Phosphatidylglycerol (dihexadec-9-enoyl, n-C16:1) in the periplasm. Cardiolipin hydrolase (periplasm, n-C16:1), no gene assigned.
- H2O + 1,2-dihexadec-9-enoyl-sn-glycerol 3-phosphate -> 1-hexadec-9-enoyl-sn-glycerol 3-phosphate + H+ + Hexadecenoate (n-C16:1) in the periplasm. Phospholipase A2 (phosphatidate, n-C16:1) (periplasm), no gene assigned.
- 1-hexadec-9-enoyl-sn-glycerol 3-phosphate + H2O -> Glycerol 3-phosphate + H+ + Hexadecenoate (n-C16:1) in the periplasm. Lysophospholipase L1 (2-acylglycerophosphotidate, n-C16:1) (periplasm), encoded by WP_047004766.1.
- H2O + Phosphatidylglycerol (dihexadec-9-enoyl, n-C16:1) -> 2-Acyl-sn-glycero-3-phosphoglycerol (n-C16:1) + H+ + Hexadecenoate (n-C16:1) in the periplasm. Phospholipase A1 (phosphatidylglycerol, n-C16:1) (periplasm), no gene assigned.
- 2 Phosphatidylglycerol (dioctadecanoyl, n-C18:0) <-> Cardiolipin (tetraoctadecanoyl, n-C18:0) + Glycerol in the periplasm. Cardiolipin synthase (periplasmic, n-C18:0), encoded by WP_052761823.1.
- Cardiolipin (tetraoctadecanoyl, n-C18:0) + H2O -> H+ + 1,2-dioctadecanoyl-sn-glycerol 3-phosphate + Phosphatidylglycerol (dioctadecanoyl, n-C18:0) in the periplasm. Cardiolipin hydrolase (periplasm, n-C18:0), no gene assigned.
- H2O + 1,2-dioctadecanoyl-sn-glycerol 3-phosphate -> 1-octadecanoyl-sn-glycerol 3-phosphate + H+ + Octadecanoate (n-C18:0) in the periplasm. Phospholipase A2 (phosphatidate, n-C18:0) (periplasm) (EC 3.1.1.4), no gene assigned.
- 1-octadecanoyl-sn-glycerol 3-phosphate + H2O -> Glycerol 3-phosphate + H+ + Octadecanoate (n-C18:0) in the periplasm. Lysophospholipase L1 (2-acylglycerophosphotidate, n-C18:0) (periplasm) (EC 3.1.1.5), encoded by WP_047004766.1.
- H2O + Phosphatidylglycerol (dioctadecanoyl, n-C18:0) -> 2-Acyl-sn-glycero-3-phosphoglycerol (n-C18:0) + H+ + Octadecanoate (n-C18:0) in the periplasm. Phospholipase A1 (phosphatidylglycerol, n-C18:0) (periplasm), no gene assigned.
- 2 Phosphatidylglycerol (dioctadec-11-enoyl, n-C18:1) <-> Cardiolipin (tetraoctadec-11-enoyl, n-C18:1) + Glycerol in the periplasm. Cardiolipin synthase (periplasmic, n-C18:1), encoded by WP_052761823.1.
- Cardiolipin (tetraoctadec-11-enoyl, n-C18:1) + H2O -> H+ + 1,2-dioctadec-11-enoyl-sn-glycerol 3-phosphate + Phosphatidylglycerol (dioctadec-11-enoyl, n-C18:1) in the periplasm. Cardiolipin hydrolase (periplasm, n-C18:1), no gene assigned.
- H2O + 1,2-dioctadec-11-enoyl-sn-glycerol 3-phosphate -> 1-octadec-11-enoyl-sn-glycerol 3-phosphate + H+ + Octadecenoate (n-C18:1) in the periplasm. Phospholipase A2 (phosphatidate, n-C18:1) (periplasm), no gene assigned.
- 1-octadec-11-enoyl-sn-glycerol 3-phosphate + H2O -> Glycerol 3-phosphate + H+ + Octadecenoate (n-C18:1) in the periplasm. Lysophospholipase L1 (2-acylglycerophosphotidate, n-C18:1) (periplasm), encoded by WP_047004766.1.
- H2O + Phosphatidylglycerol (dioctadec-11-enoyl, n-C18:1) -> 2-Acyl-sn-glycero-3-phosphoglycerol (n-C18:1) + H+ + Octadecenoate (n-C18:1) in the periplasm. Phospholipase A1 (phosphatidylglycerol, n-C18:1) (periplasm), no gene assigned.
- H2O + Phosphatidylglycerophosphate (ditetradec-7-enoyl, n-C14:1) -> Phosphatidylglycerol (ditetradec-7-enoyl, n-C14:1) + Phosphate in the periplasm. Phosphatidylglycerol phosphate phosphatase (periplasm, n-C14:1), no gene assigned.
- H2O + Phosphatidylglycerol (ditetradec-7-enoyl, n-C14:1) -> 2-Acyl-sn-glycero-3-phosphoglycerol (n-C14:1) + H+ + Tetradecenoate (n-C14:1) in the periplasm. Phospholipase A1 (phosphatidylglycerol, n-C14:1) (periplasm), no gene assigned.
- H2O + Phosphatidylglycerophosphate (dihexadecanoyl, n-C16:0) -> Phosphatidylglycerol (dihexadecanoyl, n-C16:0) + Phosphate in the periplasm. Phosphatidylglycerol phosphate phosphatase (periplasm, n-C16:0) (EC 3.1.3.27), no gene assigned.
- H2O + Phosphatidylglycerol (dihexadecanoyl, n-C16:0) -> 2-Acyl-sn-glycero-3-phosphoglycerol (n-C16:0) + H+ + Hexadecanoate (n-C16:0) in the periplasm. Phospholipase A1 (phosphatidylglycerol, n-C16:0) (periplasm), no gene assigned.
- H2O + Phosphatidylglycerophosphate (dihexadec-9-enoyl, n-C16:1) -> Phosphatidylglycerol (dihexadec-9-enoyl, n-C16:1) + Phosphate in the periplasm. Phosphatidylglycerol phosphate phosphatase (periplasm, n-C16:1) (EC 3.1.3.27), no gene assigned.
- H2O + Phosphatidylglycerophosphate (dioctadecanoyl, n-C18:0) -> Phosphatidylglycerol (dioctadecanoyl, n-C18:0) + Phosphate in the periplasm. Phosphatidylglycerol phosphate phosphatase (periplasm, n-C18:0) (EC 3.1.3.27), no gene assigned.
- H2O + Phosphatidylglycerophosphate (dioctadec-11-enoyl, n-C18:1) -> Phosphatidylglycerol (dioctadec-11-enoyl, n-C18:1) + Phosphate in the periplasm. Phosphatidylglycerol phosphate phosphatase (periplasm, n-C18:1) (EC 3.1.3.27), no gene assigned.
- H2O + Phosphatidylethanolamine (didodecanoyl, n-C12:0) -> 2-Acyl-sn-glycero-3-phosphoethanolamine (n-C12:0) + Dodecanoate (n-C12:0) + H+ in the periplasm. Phospholipase A1 (phosphatidylethanolamine, n-C12:0) (periplasm), no gene assigned.
- H2O + Phosphatidylethanolamine (ditetradecanoyl, n-C14:0) -> 2-Acyl-sn-glycero-3-phosphoethanolamine (n-C14:0) + H+ + Tetradecanoate (n-C14:0) in the periplasm. Phospholipase A1 (phosphatidylethanolamine, n-C14:0) (periplasm), no gene assigned.
- H2O + Phosphatidylethanolamine (ditetradec-7-enoyl, n-C14:1) -> 2-Acyl-sn-glycero-3-phosphoethanolamine (n-C14:1) + H+ + Tetradecenoate (n-C14:1) in the periplasm. Phospholipase A1 (phosphatidylethanolamine, n-C14:1) (periplasm), no gene assigned.
- H2O + Phosphatidylethanolamine (dihexadecanoyl, n-C16:0) -> 2-Acyl-sn-glycero-3-phosphoethanolamine (n-C16:0) + H+ + Hexadecanoate (n-C16:0) in the periplasm. Phospholipase A1 (phosphatidylethanolamine, n-C16:0) (periplasm) (EC 3.1.1.32), no gene assigned.
- H2O + Phosphatidylethanolamine (dihexadec-9enoyl, n-C16:1) -> 2-Acyl-sn-glycero-3-phosphoethanolamine (n-C16:1) + H+ + Hexadecenoate (n-C16:1) in the periplasm. Phospholipase A1 (phosphatidylethanolamine, n-C16:1) (periplasm), no gene assigned.
- H2O + Phosphatidylethanolamine (dioctadec-11-enoyl, n-C18:1) -> 2-Acyl-sn-glycero-3-phosphoethanolamine (n-C18:1) + H+ + Octadecenoate (n-C18:1) in the periplasm. Phospholipase A1 (phosphatidylethanolamine, n-C18:1) (periplasm), no gene assigned.
- H2O + 1,2-didodecanoyl-sn-glycerol 3-phosphate -> 1-dodecanoyl-sn-glycerol 3-phosphate + Dodecanoate (n-C12:0) + H+ in the periplasm. Phospholipase A2 (phosphatidate, n-C12:0) (periplasm) (EC 3.1.1.4), no gene assigned.
- 1-dodecanoyl-sn-glycerol 3-phosphate + H2O -> Dodecanoate (n-C12:0) + Glycerol 3-phosphate + H+ in the periplasm. Lysophospholipase L1 (2-acylglycerophosphotidate, n-C12:0) (periplasm) (EC 3.1.1.5), encoded by WP_047004766.1.
- H2O + 1,2-ditetradec-7-enoyl-sn-glycerol 3-phosphate -> 1-tetradec-7-enoyl-sn-glycerol 3-phosphate + H+ + Tetradecenoate (n-C14:1) in the periplasm. Phospholipase A2 (phosphatidate, n-C14:1) (periplasm) (EC 3.1.1.4), no gene assigned.
- 1-tetradec-7-enoyl-sn-glycerol 3-phosphate + H2O -> Glycerol 3-phosphate + H+ + Tetradecenoate (n-C14:1) in the periplasm. Lysophospholipase L1 (2-acylglycerophosphotidate, n-C14:1) (periplasm) (EC 3.1.1.5), encoded by WP_047004766.1.
- H2O + 1,2-dihexadecanoyl-sn-glycerol 3-phosphate -> 1-hexadecanoyl-sn-glycerol 3-phosphate + H+ + Hexadecanoate (n-C16:0) in the periplasm. Phospholipase A2 (phosphatidate, n-C16:0) (periplasm) (EC 3.1.1.4), no gene assigned.
- 1-hexadecanoyl-sn-glycerol 3-phosphate + H2O -> Glycerol 3-phosphate + H+ + Hexadecanoate (n-C16:0) in the periplasm. Lysophospholipase L1 (2-acylglycerophosphotidate, n-C16:0) (periplasm) (EC 3.1.1.5), encoded by WP_047004766.1.
- H2O + Phosphatidylethanolamine (dioctadecanoyl, n-C18:0) -> 1-Acyl-sn-glycero-3-phosphoethanolamine (n-C18:0) + H+ + Octadecanoate (n-C18:0) in the periplasm. Phospholipase A2 (phosphatidylethanolamine, n-C18:0) (periplasm), no gene assigned.
- 1-Acyl-sn-glycero-3-phosphoethanolamine (n-C18:0) + H2O -> Sn-Glycero-3-phosphoethanolamine + H+ + Octadecanoate (n-C18:0) in the periplasm. Lysophospholipase L1 (2-acylglycerophosphoethanolamine, n-C18:0) (periplasm), encoded by WP_047004766.1.

Genes: WP_047002728.1, WP_047002648.1, WP_047002737.1, WP_047004206.1, WP_052761701.1, WP_047002747.1, WP_052761823.1, WP_052761930.1, WP_082124884.1, WP_047002388.1, WP_047004129.1, WP_047004766.1, WP_047004816.1, WP_047002729.1, WP_047002701.1, WP_047003843.1, WP_063359791.1